A KEGG organism pathway
Organism: Mycobacterium cookii (Prokaryotes > Bacteria > Actinomycetota > Mycobacterium)
Derived from the reference map by orthology, which does not show that the pathway is active here.

[Genes]
  cheB (MCOO_22690): chemotaxis protein CheB [K03412; EC 3.1.1.61, 3.5.1.44]
  cheR (MCOO_22710): chemotaxis protein CheR [K00575, K13924; EC 2.1.1.80, 2.1.1.80, 3.1.1.61]

Name of this pathway: Bacterial chemotaxis - Mycobacterium cookii
KEGG pathway mcoo02030
Class: Cellular Processes > Cell motility
